EMBL GEMs Tatumella citrea DSM 13699: Aromatic Acid Breakdown
Organism: Tatumella citrea DSM 13699
3 reactions and 9 genes.
The model file names no subsystems; reactions are grouped by the subsystem or pathway that their identifiers have in BiGG, VMH, KEGG or MetaCyc, so a group may be only a fragment of its pathway.

reaction | equation | compartment | EC | gene rule | PMID
HPA permease | H+ [periplasm] + 3 Hydroxyphenylacetic acid [periplasm] → H+ [cytosol] + 3 Hydroxyphenylacetic acid [cytosol] | several | - | WP_087488656.1 or WP_087488793.1 | -
HPA monooxygenase | H+ + Nicotinamide adenine dinucleotide - reduced + O2 + 3 Hydroxyphenylacetic acid → H2O + Nicotinamide adenine dinucleotide + 3-4-Dihydroxyphenylacetate | cytosol | 1.14.14.9 | WP_087489016.1 and WP_087489017.1 | -
Phenylacetic acid transport via outer membrane porin | Phenylacetic acid [extracellular space] ⇌ Phenylacetic acid [periplasm] | several | - | WP_087487897.1 or WP_087488901.1 or WP_087489060.1 or WP_087489189.1 or WP_087490472.1 | -

Genes: WP_087488656.1, WP_087488793.1, WP_087489016.1, WP_087489017.1, WP_087487897.1, WP_087488901.1, WP_087489060.1, WP_087489189.1, WP_087490472.1